# Limonene and pinene degradation - Nocardia sp. CS682
KEGG pathway noz00903
Organism: Nocardia sp. CS682 (Prokaryotes > Bacteria > Actinomycetota > Nocardia)
Genes are placed on KEGG's reference pathway by orthology. The organism may not use every step.
Class: Metabolism > Metabolism of terpenoids and polyketides

Reactions:
* Perillyl aldehyde => Perillic acid. Perillyl aldehyde + H2O + NAD+ <=> Perillic acid + NADH + H+ (R06366, EC 1.2.1.3). Catalysed by aldehyde dehydrogenase (NAD+): DMB37_00275, DMB37_19735.
* Limonene-1,2-epoxide => Limonene-1,2-diol. Limonene-1,2-epoxide + H2O <=> Limonene-1,2-diol (R05784, EC 3.3.2.8). Catalysed by limonene-1,2-epoxide hydrolase: DMB37_10440, DMB37_14935.
* (4S)-Limonene-1,2-epoxide => (1R,2R,4S)-Limonene-1,2-diol. (4S)-Limonene-1,2-epoxide + H2O <=> (1R,2R,4S)-Limonene-1,2-diol (R09387, EC 3.3.2.8). Catalysed by limonene-1,2-epoxide hydrolase: DMB37_10440, DMB37_14935.
